Methylglyoxal degradation in Catharus ustulatus

Class: Secondary metabolite metabolism. Proteins placed by automatic annotation (unreviewed entries).

Sub-pathway: (R)-lactate from methylglyoxal
Step 1 of 2: lactoylglutathione lyase (EC 4.4.1.5). Genes: GLO1 (A0A8C3TTK2)
  (R)-S-lactoylglutathione = methylglyoxal + glutathione [RHEA:19069]
